Murein Biosynthesis in Desulfacinum hydrothermale DSM 13146
Subsystem of EMBL GEMs Desulfacinum hydrothermale DSM 13146, a genome-scale metabolic model of Desulfacinum hydrothermale DSM 13146. It holds 11 reactions and 7 genes.
The model file names no subsystems; reactions are grouped by the subsystem or pathway that their identifiers have in BiGG, VMH, KEGG or MetaCyc, so a group may be only a fragment of its pathway.

1. Murein D,D-carboxypeptidase (murein5p3p) (periplasm), EC 3.4.16.4
   H2O + Two linked disacharide pentapeptide and tripeptide murein units (uncrosslinked, middle of chain) → D-Alanine + Two linked disacharide tetrapeptide and tripeptide murein units (uncrosslinked, middle of chain)  (periplasm)
   Genes: WP_084057309.1 or WP_084057675.1

2. Murein polymerizing transglycosylase
   2 Undecaprenyl-diphospho-N-acetylmuramoyl-(N-acetylglucosamine)-L-ala-D-glu-meso-2,6-diaminopimeloyl-D-ala-D-ala [cytosol] → 2 H+ [cytosol] + 2 Undecaprenyl diphosphate [cytosol] + Two linked disacharide pentapeptide murein units (uncrosslinked, middle of chain) [periplasm]
   Genes: WP_084056832.1 or WP_084056928.1 or WP_084057594.1 or (WP_084056869.1 and WP_084056928.1)

3. Murein crosslinking transpeptidase 1A:(A2pm->D-ala) (periplasm)
   Two linked disacharide pentapeptide murein units (uncrosslinked, middle of chain) → D-Alanine + Two disacharide linked murein units, pentapeptide crosslinked tetrapeptide (A2pm->D-ala) (middle of chain)  (periplasm)
   Genes: WP_084056928.1 or WP_084059035.1

4. Murein D,D-carboxypeptidase (murein5px4p) (periplasm), EC 3.4.16.4
   H2O + Two disacharide linked murein units, pentapeptide crosslinked tetrapeptide (A2pm->D-ala) (middle of chain) → D-Alanine + Two disacharide linked murein units, tetrapeptide corsslinked tetrapeptide (A2pm->D-ala) (middle of chain)  (periplasm)
   Genes: WP_084057309.1 or WP_084057675.1

5. Murein crosslinking transpeptidase 1B:(A2pm->A2pm) (periplasm)
   Two linked disacharide pentapeptide murein units (uncrosslinked, middle of chain) → D-Alanyl-D-alanine + Two disacharide linked murein units, pentapeptide corsslinked tripeptide (A2pm->A2pm) (middle of chain)  (periplasm)
   Genes: WP_084056928.1 or WP_084059035.1

6. Murein L,D-carboxypeptidase (murein5px3p) (periplasm), EC 3.4.17.13
   H2O + Two disacharide linked murein units, pentapeptide corsslinked tripeptide (A2pm->A2pm) (middle of chain) → D-Alanyl-D-alanine + Two disacharide linked murein units, tripeptide crosslinked tripeptide (A2pm->A2pm) (middle of chain)  (periplasm)

7. Murein D,D-carboxypeptidase (murein5p5p) (periplasm), EC 3.4.16.4
   H2O + Two linked disacharide pentapeptide murein units (uncrosslinked, middle of chain) → D-Alanine + Two linked disacharide pentapeptide and tetrapeptide murein units (uncrosslinked, middle of chain)  (periplasm)
   Genes: WP_084057309.1 or WP_084057675.1

8. Murein D,D-carboxypeptidase (murein5p4p) (periplasm), EC 3.4.16.4
   H2O + Two linked disacharide pentapeptide and tetrapeptide murein units (uncrosslinked, middle of chain) → D-Alanine + Two linked disacharide tetrapeptide murein units (uncrosslinked, middle of chain)  (periplasm)
   Genes: WP_084057309.1 or WP_084057675.1

9. Murein polymerizing transglycosylase 2 (three linked units)
   Undecaprenyl-diphospho-N-acetylmuramoyl-(N-acetylglucosamine)-L-ala-D-glu-meso-2,6-diaminopimeloyl-D-ala-D-ala [cytosol] + Two linked disacharide pentapeptide murein units (uncrosslinked, middle of chain) [periplasm] → H+ [cytosol] + Undecaprenyl diphosphate [cytosol] + Three linked disacharide pentapeptide murein units (uncrosslinked, middle of chain) [periplasm]
   Genes: WP_084056928.1 or (WP_084056869.1 and WP_084056928.1)

10. Murein crosslinking transpeptidase 1A:(A2pm->D-ala) (periplasm)
   Three linked disacharide pentapeptide murein units (uncrosslinked, middle of chain) → 2 D-Alanine + Three disacharide linked murein units (pentapeptide crosslinked tetrapeptide (A2pm->D-ala) tetrapeptide corsslinked tetrapeptide (A2pm->D-ala)) (middle of chain)  (periplasm)
   Genes: WP_084056928.1 or WP_084059035.1

11. Murein D,D-carboxypeptidase (murein5px4px4p) (periplasm), EC 3.4.16.4
   H2O + Three disacharide linked murein units (pentapeptide crosslinked tetrapeptide (A2pm->D-ala) tetrapeptide corsslinked tetrapeptide (A2pm->D-ala)) (middle of chain) → D-Alanine + Three disacharide linked murein units (tetrapeptide crosslinked tetrapeptide (A2pm->D-ala) & tetrapeptide corsslinked tetrapeptide (A2pm->D-ala)) (middle of chain)  (periplasm)
   Genes: WP_084057309.1 or WP_084057675.1